Organism: Aegicerativicinus sediminis SM2-F, genome GCF_015476115.1 (Bacteroidota); 4 of 8 orthologous groups of one pathway present.

- UbiE, Ubiquinone/menaquinone biosynthesis C-methylase UbiE/MenG (COG2226): ISU00_RS07485 (WP_228853433.1, 250 aa), ISU00_RS10030 (WP_228850527.1, 322 aa), ISU00_RS10455 (WP_228850605.1, 254 aa), ISU00_RS10565 (WP_228850626.1, 254 aa), ISU00_RS12900 (WP_228851081.1, 258 aa)
- CypX, Cytochrome P450 (COG2124; EC 1.14.14.46): ISU00_RS06815 (WP_228853302.1, 452 aa)
- BioF, 7-keto-8-aminopelargonate synthetase (COG0156; EC 2.3.1.47): ISU00_RS04370 (WP_228852824.1, 397 aa), ISU00_RS04615 (WP_228852871.1, 342 aa), ISU00_RS16235 (WP_228851723.1, 419 aa)
- BirA2, Biotin-protein ligase (COG0340; EC 6.3.4.15): ISU00_RS01665 (WP_228852305.1, 242 aa)
Not found in this genome: BioW (COG1424), BioA (COG0161), BioD (COG0132), BioB (COG0502)

Pathway or system: Biotin biosynthesis.
